2-deoxy-D-ribose 1-phosphate degradation in Petrotoga miotherma DSM 10691

Class: Carbohydrate degradation. Proteins placed by automatic annotation (unreviewed entries).

Sub-pathway: D-glyceraldehyde 3-phosphate and acetaldehyde from 2-deoxy-alpha-D-ribose 1-phosphate
Step 2 of 2: deoxyribose-phosphate aldolase (EC 4.1.2.4). Genes: deoC (X928_05170, A0A2K1PBX5)
  2-deoxy-D-ribose 5-phosphate = D-glyceraldehyde 3-phosphate + acetaldehyde [RHEA:12821]
